Organism: Solanum tuberosum
Source: MapMan bin assignment (PLAZA 5.0)

Genes assigned to this bin (1):
- PGSC0003DMG400034377

MapMan bin: RNA processing > organelle machinery > ribonuclease activities > endoribonuclease (YbeY)
Identifier: 16.11.1.9
Parent bin: RNA processing > organelle machinery > ribonuclease activities
